Path2Models BMID000000141541: D-Glutamine and D-glutamate metabolism
Organism: Drosophila willistoni
4 reactions and 6 genes.
The model assigns no subsystems; reactions are grouped by the KEGG pathway of their KEGG reaction, so a group may be only a fragment of its pathway. Arrows are two-way because the pipeline did not curate directions.

1. L-Glutamine amidohydrolase, EC 1.4.1.13, 1.4.7.1, 3.5.1.2, 3.5.1.38, 4.3.3.6, 6.3.5.4, 6.3.5.5
   H2O + L-glutamine zwitterion ⇌ NH4(+) + L-glutamate  (intracellular)
   Genes: GLS or Gs2 or Gs1

2. L-glutamate:NAD+ oxidoreductase (deaminating), EC 1.4.1.2, 1.4.1.3, 1.4.1.4
   H2O + NAD(+) + L-glutamate ⇌ H(+) + NADH(2-) + NH4(+) + 2-oxoglutarate  (intracellular)
   Genes: bb8 or Gdh or LOC6645095

3. L-Glutamate:NADP+ oxidoreductase (deaminating), EC 1.4.1.13, 1.4.1.2, 1.4.1.3, 1.4.1.4
   H2O + NADP(+) + L-glutamate ⇌ H(+) + NH4(+) + 2-oxoglutarate + NADPH  (intracellular)
   Genes: bb8 or Gdh or LOC6645095

4. D-Glutamine amidohydrolase, EC 3.5.1.2, 3.5.1.35, 3.5.1.38
   NH4(+) + D-glutamate ⇌ D-glutamine + H2O  (intracellular)
   Genes: GLS